One subsystem of AGORA2 Brachyspira aalborgi PC3997IV, a genome-scale metabolic model of Brachyspira aalborgi PC3997IV, version 2.01: 8 reactions and 6 genes.

1. 5aizc decarboxylase, EC 4.1.1.21
   5-amino-1-(5-phospho-D-ribosyl)imidazole-4-carboxylate + proton -> 5-amino-1-(5-phospho-D-ribosyl)imidazole + Carbon dioxide  (cytosol)
   Genes: (unknown gene and Brachyspira_aalborgi_PC3997IV__.RAST.CDS.1386) or Brachyspira_aalborgi_PC3997IV__.RAST.CDS.1386

2. 5-Nucleotidase (IMP), EC 3.1.3.5, 3.1.3.99
   Water + IMP -> Inosine + hydrogenphosphate  (cytosol)
   Genes: Brachyspira_aalborgi_PC3997IV__.RAST.CDS.1025 or Brachyspira_aalborgi_PC3997IV__.RAST.CDS.406

3. Purine-Nucleoside Phosphorylase (Inosine), EC 2.4.2.1, 2.4.2.15
   Inosine + hydrogenphosphate <-> Hypoxanthine + alpha-D-Ribose 1-phosphate  (cytosol)
   Genes: Brachyspira_aalborgi_PC3997IV__.RAST.CDS.108

4. Purine-Nucleoside Phosphorylase (Deoxyinosine), EC 2.4.2.1, 2.4.2.4
   Deoxyinosine + hydrogenphosphate <-> 2-Deoxy-D-ribose 1-phosphate + Hypoxanthine  (cytosol)
   Genes: Brachyspira_aalborgi_PC3997IV__.RAST.CDS.108

5. Purine-Nucleoside Phosphorylase (Deoxyadenosine), EC 2.4.2.1
   2-deoxyadenosine + hydrogenphosphate <-> 2-Deoxy-D-ribose 1-phosphate + Adenine  (cytosol)
   Genes: Brachyspira_aalborgi_PC3997IV__.RAST.CDS.108

6. Purine-Nucleoside Phosphorylase (Deoxyguanosine), EC 2.4.2.1, 2.4.2.4
   Deoxyguanosine + hydrogenphosphate <-> 2-Deoxy-D-ribose 1-phosphate + Guanine  (cytosol)
   Genes: Brachyspira_aalborgi_PC3997IV__.RAST.CDS.108

7. Purine-Nucleoside Phosphorylase (Guanosine), EC 2.4.2.1, 2.4.2.15
   Guanosine + hydrogenphosphate <-> Guanine + alpha-D-Ribose 1-phosphate  (cytosol)
   Genes: Brachyspira_aalborgi_PC3997IV__.RAST.CDS.108

8. Xanthine phosphoribosyltransferase, reversible, EC 2.4.2.22, 2.4.2.8
   Diphosphate + Xanthosine 5-phosphate <-> 5-Phospho-alpha-D-ribose 1-diphosphate + Xanthine  (cytosol)
   Genes: Brachyspira_aalborgi_PC3997IV__.RAST.CDS.1936 or Brachyspira_aalborgi_PC3997IV__.RAST.CDS.2337

Genes: Brachyspira_aalborgi_PC3997IV__.RAST.CDS.1386, Brachyspira_aalborgi_PC3997IV__.RAST.CDS.1025, Brachyspira_aalborgi_PC3997IV__.RAST.CDS.406, Brachyspira_aalborgi_PC3997IV__.RAST.CDS.108, Brachyspira_aalborgi_PC3997IV__.RAST.CDS.1936, Brachyspira_aalborgi_PC3997IV__.RAST.CDS.2337

Subsystem: Purine catabolism